LPS core biosynthesis in Aeromonas salmonicida subsp. pectinolytica 34mel

Class: Bacterial outer membrane biogenesis. Proteins placed by automatic annotation (unreviewed entries).

Member: D-glycero-beta-D-manno-heptose-7-phosphate kinase (EC 2.7.1.167); D-glycero-beta-D-manno-heptose 1-phosphate adenylyltransferase (EC 2.7.7.70). Genes: hldE (Asalp_39490, T0QND7)
  D-glycero-beta-D-manno-heptose 7-phosphate + ATP = D-glycero-beta-D-manno-heptose 1,7-bisphosphate + ADP + H(+) [RHEA:27473]
  D-glycero-beta-D-manno-heptose 1-phosphate + ATP + H(+) = ADP-D-glycero-beta-D-manno-heptose + diphosphate [RHEA:27465]
Member: lipid IVA 3-deoxy-D-manno-octulosonic acid transferase (EC 2.4.99.12). Genes: waaA (Asalp_00840, T0P7D3)
  lipid IVA (E. coli) + CMP-3-deoxy-beta-D-manno-octulosonate = alpha-Kdo-(2->6)-lipid IVA (E. coli) + CMP + H(+) [RHEA:28066]
Member: 3-deoxy-D-manno-octulosonic acid kinase (EC 2.7.1.166). Genes: kdkA (Asalp_00360, T0PLG9)
  an alpha-Kdo-(2->6)-lipid IVA + ATP = a 4-O-phospho-alpha-Kdo-(2->6)-lipid IVA + ADP + H(+) [RHEA:74271]
